Pathway: Tropane, piperidine and pyridine alkaloid biosynthesis - Pseudomonas wadenswilerensis B21-022
KEGG pathway pwd00960
Organism: Pseudomonas wadenswilerensis B21-022
Derived from the reference map by orthology, which does not show that the pathway is active here.
Only part of this genome's gene assignments is listed here.
Class: Metabolism > Biosynthesis of other secondary metabolites

Reactions
L-Phenylalanine <=> Phenylpyruvate. L-Phenylalanine + 2-Oxoglutarate <=> Phenylpyruvate + L-Glutamate (R00694, EC 2.6.1.9). Catalysed by histidinol-phosphate aminotransferase: hisC (LOY45_04865).
